Citric Acid Cycle in Haemophilus ducreyi 35000HP
Subsystem of EMBL GEMs Haemophilus ducreyi 35000HP, a genome-scale metabolic model of Haemophilus ducreyi 35000HP. It holds 7 reactions and 13 genes.
The model file names no subsystems; reactions are grouped by the subsystem or pathway that their identifiers have in BiGG, VMH, KEGG or MetaCyc, so a group may be only a fragment of its pathway.

1. 2-Oxogluterate dehydrogenase (AKGDH), EC 2.3.1.61
   2-Oxoglutarate + Coenzyme A + Nicotinamide adenine dinucleotide => CO2 + Nicotinamide adenine dinucleotide - reduced + Succinyl-CoA  (cytosol)
   Genes: WP_010945203.1 and WP_010945432.1 and WP_041603505.1

2. Citrate lyase (CITL), EC 4.1.3.6
   Citrate => Acetate + Oxaloacetate  (cytosol)
   Genes: WP_010945127.1 and WP_010945128.1 and WP_041603490.1

3. Malate dehydrogenase (MDH), EC 1.1.1.37
   L-Malate + Nicotinamide adenine dinucleotide <=> H+ + Nicotinamide adenine dinucleotide - reduced + Oxaloacetate  (cytosol)
   Genes: WP_010944299.1

4. Fumarate reductase (FRD2)
   Fumarate + Menaquinol 8 => Menaquinone 8 + Succinate  (cytosol)
   Genes: WP_010944100.1 and WP_010944101.1 and WP_010944102.1 and WP_010944103.1

5. Fumarate reductase (FRD3), EC 1.3.99.1
   2-Demethylmenaquinol 8 + Fumarate => 2-Demethylmenaquinone 8 + Succinate  (cytosol)
   Genes: WP_010944100.1 and WP_010944101.1 and WP_010944102.1 and WP_010944103.1

6. Fumarase (FUM), EC 4.2.1.2
   Fumarate + H2O <=> L-Malate  (cytosol)
   Genes: WP_010945724.1

7. Malate dehydrogenase (ubiquinone 8 as acceptor) (MDH2)
   L-Malate + Ubiquinone-8 => Oxaloacetate + Ubiquinol-8  (cytosol)
   Genes: WP_010944212.1

Genes: WP_010945203.1, WP_010945432.1, WP_041603505.1, WP_010945127.1, WP_010945128.1, WP_041603490.1, WP_010944100.1, WP_010944101.1, WP_010944102.1, WP_010944103.1, WP_010945724.1, WP_010944299.1, WP_010944212.1